Organism: Camelina sativa

Inferred computationally, by protein orthology, from the curated rice pathway; names of forms and residue numbers follow that pathway's proteins.

Steps (the source gives no order):

Step 1: Transcription of LIC
Outputs: Homologues of OsLIC
Compartment: nucleoplasm
Negative regulators: BZR/BES
Where:
  Homologues of OsLIC = any of Csa16g039240, Csa09g079950, Csa07g046810
  BZR/BES = any of Homologues of BES like (LOC_Os07g39220), Homologues of BZR1 (LOC_Os01g10610), Homologues of BZR1 (LOC_Os02g13900)
  Homologues of BES like (LOC_Os07g39220) = any of Csa11g005010, LOC104756278, LOC104702245, LOC104740632, Csa16g039000, LOC104716458, LOC104780898, Csa06g024740
  Homologues of BZR1 (LOC_Os01g10610) = any of LOC104703204, LOC104752298, Csa12g062830, Csa02g026940, Csa20g068930
  Homologues of BZR1 (LOC_Os02g13900) = any of LOC104752298, LOC104703204, Csa12g062830
Follows, from another pathway: Phospho BZR/BES is dephosphorylated

Step 2: Transcription of HSFA2D
Outputs: Homologues of HSFA2D
Compartment: nucleoplasm
Where:
  Homologues of HSFA2D = any of HSFA2D (LOC104766182), HSFA2D (Csa06g026120), HSFA2D (LOC104781029), HSFA2D (LOC104787806), HSFA2D (LOC104746749), HSFA2D (Csa20g068780), HSFA2D (Csa11g071040), HSFA2D (LOC104788675), HSFA2D (Csa16g001200), HSFA2D (LOC104711738), HSFA2D (Csa18g010020), HSFA2D (LOC104699542)

Step 3: Transcription of WOX6
Outputs: Homologues of WOX6
Compartment: nucleoplasm
Negative regulators: OsHOX1-OsHOX28
Where:
  Homologues of WOX6 = any of WOX6 (Csa15g003480), WOX6 (Csa19g005790), WOX6 (LOC104789095), WOX6 (LOC104735829), WOX6 (LOC104770094)
  OsHOX1-OsHOX28 = complex of Homologues of OsHOX1, Ghost homologue of OsHOX28
  Homologues of OsHOX1 = any of OsHOX1 (Csa18g002440), OsHOX1 (Csa11g064380), OsHOX1 (LOC104723354), OsHOX1 (LOC104723423), OsHOX1 (LOC104718679), OsHOX1 (LOC104731903), OsHOX1 (LOC104731829), OsHOX1 (LOC104772023), OsHOX1 (LOC104718596)

Step 4: Expression of OsEXPA5
Outputs: Homologues of EXPB5
Compartment: basolateral plasma membrane
Where:
  Homologues of EXPB5 = any of EXPB5 (Csa11g053550), EXPB5 (LOC104784417), EXPB5 (LOC104783062), EXPB5 (LOC104784821), EXPB5 (LOC104788760), EXPB5 (LOC104699843), EXPB5 (LOC104793467), EXPB5 (LOC104719526), EXPB5 (LOC104724240), EXPB5 (LOC104749273), EXPB5 (LOC104788334), EXPB5 (LOC104699452)

Members (54): Csa02g026940, Csa06g024740, Csa06g026120, Csa07g046810, Csa09g079950, Csa11g005010, Csa11g053550, Csa11g064380, Csa11g071040, Csa12g062830, Csa15g003480, Csa16g001200, Csa16g039000, Csa16g039240, Csa18g002440, Csa18g010020, Csa19g005790, Csa20g068780, Csa20g068930, LOC104699452, LOC104699542, LOC104699843, LOC104702245, LOC104703204, LOC104711738, LOC104716458, LOC104718596, LOC104718679, LOC104719526, LOC104723354, LOC104723423, LOC104724240, LOC104731829, LOC104731903, LOC104735829, LOC104740632, LOC104746749, LOC104749273, LOC104752298, LOC104756278, LOC104766182, LOC104770094, LOC104772023, LOC104780898, LOC104781029, LOC104783062, LOC104784417, LOC104784821, LOC104787806, LOC104788334, LOC104788675, LOC104788760, LOC104789095, LOC104793467

These steps make up the pathway: Shoot (tiller) formation and regulation of tiller angle
Plant Reactome R-CST-9924451; GO: gravitropism (GO:0009630)

Parent pathway: Shoot gravitropism: development, growth, and architecture of shoot in response to gravity